Organism: Davidia involucrata
Source: MapMan bin assignment (PLAZA 5.0)

Genes assigned to this bin (11):
Dinv35335, Dinv29280, Dinv16367, Dinv29282, Dinv24055, Dinv09258, Dinv09747, Dinv36334, Dinv32035, Dinv35118, Dinv19002

MapMan bin: Protein homeostasis > ubiquitin-proteasome system > ubiquitin-fold protein conjugation > ubiquitin conjugation (ubiquitylation) > ubiquitin-ligase E3 activities > RING-domain E3 ligase activities > E3 ubiquitin ligase (SINA)
Identifier: 19.2.2.1.4.3.5
Parent bin: Protein homeostasis > ubiquitin-proteasome system > ubiquitin-fold protein conjugation > ubiquitin conjugation (ubiquitylation) > ubiquitin-ligase E3 activities > RING-domain E3 ligase activities
